A KEGG organism pathway
Organism: Brucella suis 1330 (Prokaryotes > Bacteria > Alphaproteobacteria > Brucella)
The steps and any description are KEGG's general ones. This genome's genes are matched to them by orthology.

Reactions:
  Acetyl phosphate <=> Acetate. ATP + Acetate <=> ADP + Acetyl phosphate (R00315, EC 2.7.2.1). Catalysed by acetate kinase: BS1330_II0383.
  L-Glutamate => 2-Oxoglutarate. L-Glutamate + NAD+ + H2O <=> 2-Oxoglutarate + Ammonia + NADH + H+ (R00243, EC 1.4.1.2). Catalysed by glutamate dehydrogenase: BS1330_I1813.

Compounds on the reference map, across all species:
Pyruvate; Acetyl-CoA; L-Glutamate; 2-Oxoglutarate; Acetate; L-Alanine; Acetaldehyde; Sulfite; L-Cysteine; Acetyl phosphate; Taurine; L-Cysteate; Hypotaurine; Sulfoacetaldehyde; 3-Sulfino-L-alanine; Cysteamine; Taurocyamine; N-Phosphotaurocyamine; Taurocholate; 2-Hydroxyethanesulfonate; 5-L-Glutamyl-taurine; Aminoacetaldehyde; Sulfoacetate; Sulfoacetyl-CoA

The pathway described above: Taurine and hypotaurine metabolism - Brucella suis 1330
KEGG pathway bsi00430
Class: Metabolism > Metabolism of other amino acids

Related pathways:
  Cysteine and methionine metabolism; Cyanoamino acid metabolism; Glutathione metabolism; Pyruvate metabolism; Sulfur metabolism
